# Cytoskeleton organisation > microtubular network > Kinesin microtubule-based motor protein activities > motor protein (Kinesin-7)

Organism: Prasinoderma coloniale
Source: MapMan bin assignment (PLAZA 5.0)

Genes assigned to this bin (2):
- PRCOL_00002798
- PRCOL_00003120

Identifier: 20.1.3.6
Parent bin: Cytoskeleton organisation > microtubular network > Kinesin microtubule-based motor protein activities
